Organism: Streptomyces azureus. Proteins placed by automatic annotation (unreviewed entries).

Sub-pathway: D-glyceraldehyde 3-phosphate and beta-D-fructose 6-phosphate from D-ribose 5-phosphate and D-xylulose 5-phosphate (non-oxidative stage)
Step 2 of 3: transaldolase (EC 2.2.1.2). Genes: tal (SAZU_3554, A0A0K8PMS2), tal (SAZU_5935, A0A0K8PT09)
  D-sedoheptulose 7-phosphate + D-glyceraldehyde 3-phosphate = D-erythrose 4-phosphate + beta-D-fructose 6-phosphate [RHEA:17053]

Sub-pathway: D-ribulose 5-phosphate from D-glucose 6-phosphate (oxidative stage)
Step 1 of 3: glucose-6-phosphate dehydrogenase (NADP(+)) (EC 1.1.1.49); glucose-6-phosphate dehydrogenase [NAD(P)(+)] (EC 1.1.1.363). Genes: zwf (SAZU_3555, A0A0K8PLF1), zwf (SAZU_5936, A0A0K8PTE8)
  D-glucose 6-phosphate + NADP(+) = 6-phospho-D-glucono-1,5-lactone + NADPH + H(+) [RHEA:15841]
Step 2 of 3: 6-phosphogluconolactonase (EC 3.1.1.31). Genes: pgl (SAZU_3557, A0A0K8PLG6)
  6-phospho-D-glucono-1,5-lactone + H2O = 6-phospho-D-gluconate + H(+) [RHEA:12556]
Step 3 of 3: phosphogluconate dehydrogenase (NADP(+)-dependent, decarboxylating) (EC 1.1.1.44). Genes: SAZU_6640 (A0A0K8PV64)
  6-phospho-D-gluconate + NADP(+) = D-ribulose 5-phosphate + CO2 + NADPH [RHEA:10116]

Pathway: pentose phosphate pathway (carbohydrate degradation) in Streptomyces azureus.
